1-deoxy-D-xylulose 5-phosphate biosynthesis in Pseudarthrobacter phenanthrenivorans Sphe3

Class: Metabolic intermediate biosynthesis. Proteins placed by automatic annotation (unreviewed entries).

Sub-pathway: 1-deoxy-D-xylulose 5-phosphate from D-glyceraldehyde 3-phosphate and pyruvate
Step 1 of 1: 1-deoxy-D-xylulose-5-phosphate synthase (EC 2.2.1.7). Genes: dxs (Asphe3_16190, F0M9R8)
  D-glyceraldehyde 3-phosphate + pyruvate + H(+) = 1-deoxy-D-xylulose 5-phosphate + CO2 [RHEA:12605]
